MapMan bin: Cellular respiration > glycolysis > cytosolic glycolysis > phosphofructokinase activities
Species: Triticum aestivum
Database: MapMan bin assignment (PLAZA 5.0)
Identifier: 2.1.1.1
Parent bin: Cellular respiration > glycolysis > cytosolic glycolysis
Child terms with annotated genes: Cellular respiration > glycolysis > cytosolic glycolysis > phosphofructokinase activities > ATP-dependent phosphofructokinase (12); Cellular respiration > glycolysis > cytosolic glycolysis > phosphofructokinase activities > pyrophosphate-dependent phosphofructokinase (12)

Cellular respiration > glycolysis > cytosolic glycolysis > phosphofructokinase activities > ATP-dependent phosphofructokinase (12):
- LOC123060374 (ATP-dependent 6-phosphofructokinase 6)
- LOC123061968 (ATP-dependent 6-phosphofructokinase 6)
- LOC123063668 (ATP-dependent 6-phosphofructokinase 6)
- LOC123068905 (ATP-dependent 6-phosphofructokinase 6)
- LOC123070666 (ATP-dependent 6-phosphofructokinase 6-like)
- LOC123077433 (ATP-dependent 6-phosphofructokinase 6)
- LOC123079080 (ATP-dependent 6-phosphofructokinase 6)
- LOC123140845 (ATP-dependent 6-phosphofructokinase 6)
- LOC123150267 (ATP-dependent 6-phosphofructokinase 6-like)
- LOC123155616 (ATP-dependent 6-phosphofructokinase 6-like)
- LOC123182687 (ATP-dependent 6-phosphofructokinase 6)
- LOC543430 (ATP-dependent 6-phosphofructokinase 6)

Cellular respiration > glycolysis > cytosolic glycolysis > phosphofructokinase activities > pyrophosphate-dependent phosphofructokinase (12):
LOC123137988, LOC123102428, LOC123164678, LOC123150564, LOC123160787, LOC123119629, LOC123128178, LOC123145278, LOC123110593, LOC123167365, LOC123156552, LOC123149506
